Organism: Peptoanaerobacter stomatis. Proteins placed by automatic annotation (unreviewed entries).

Member: phosphate propanoyltransferase (EC 2.3.1.222). Genes: HMPREF1143_2159 (J5WQA4)
  propanoyl-CoA + phosphate = propanoyl phosphate + CoA [RHEA:28046]

Pathway: 1,2-propanediol degradation (polyol metabolism) in Peptoanaerobacter stomatis.
